XMP biosynthesis via de novo pathway in Bythopirellula goksoeyrii

Class: Purine metabolism. Proteins placed by automatic annotation (unreviewed entries).

Sub-pathway: XMP from IMP
Step 1 of 1: IMP dehydrogenase (EC 1.1.1.205). Genes: guaB (Pr1d_38020, A0A5B9QBZ9)
  IMP + NAD(+) + H2O = XMP + NADH + H(+) [RHEA:11708]
